# Nucleotide excision repair - Brachyspira hyodysenteriae ATCC 27164
KEGG pathway bhd03420
Organism: Brachyspira hyodysenteriae ATCC 27164 (Prokaryotes > Bacteria > Spirochaetota > Brachyspira)
Derived from the reference map by orthology, which does not show that the pathway is active here.
Class: Genetic Information Processing > Replication and repair

Nucleotide excision repair (NER) is a mechanism to recognize and repair bulky DNA damage caused by compounds, environmental carcinogens, and exposure to UV-light. In humans hereditary defects in the NER pathway are linked to at least three diseases: xeroderma pigmentosum (XP), Cockayne syndrome (CS), and trichothiodystrophy (TTD). The repair of damaged DNA involves at least 30 polypeptides within two different sub-pathways of NER known as transcription-coupled repair (TCR-NER) and global genome repair (GGR-NER). TCR refers to the expedited repair of lesions located in the actively transcribed strand of genes by RNA polymerase II (RNAP II). In GGR-NER the first step of damage recognition involves XPC-hHR23B complex together with XPE complex (in prokaryotes, uvrAB complex). The following steps of GGR-NER and TCR-NER are similar.

Genes:
BHYOB78_10995: transcription-repair coupling factor [K03723; EC 5.6.2.4]
BHYOB78_00880: excinuclease ABC subunit A [K03701]
BHYOB78_01175: excinuclease ABC subunit B [K03702]
BHYOB78_02365: excinuclease ABC subunit C [K03703]
BHYOB78_07060: ATP-dependent DNA helicase [K03657; EC 5.6.2.4]
BHYOB78_10250: ATP-dependent DNA helicase [K03657; EC 5.6.2.4]
BHYOB78_03345: DNA polymerase I [K02335; EC 2.7.7.7]
BHYOB78_06205: DNA ligase (NAD(+)) LigA [K01972; EC 6.5.1.2]
BHYOB78_12485: helicase [K10843; EC 5.6.2.4]
